RUNX2 regulates bone development

Organism: Sus scrofa
Source: Reactome R-SSC-8941326

Inferred computationally, by protein orthology, from the curated human pathway; names of forms and residue numbers follow that pathway's proteins.

Evidence (PubMed): 11230154, 15107406, 9207800, 9182762, 9182764, 19585539, 9182763

Parent pathway: Transcriptional regulation by RUNX2
Contains the pathways:
- RUNX2 regulates osteoblast differentiation

Steps (the source gives no order):

Step 1: RMB14 binds RUNX2
RBM14 + RUNX2 → RUNX2:RBM14
Compartment: nucleoplasm
Where:
  RUNX2:RBM14 = complex of RBM14, RUNX2
Evidence (PubMed): 19585539

Step 2: RUNX2 binds SMAD1 in the nucleus
RUNX2:CBFB + p-2S-SMAD1:p-2S-SMAD1:SMAD4 → RUNX2:CBFB:p-2S-SMAD1:p-2S-SMAD1:SMAD4
Compartment: nucleoplasm
Where:
  RUNX2:CBFB = complex of RUNX2, CBFB
  p-2S-SMAD1:p-2S-SMAD1:SMAD4 = complex of SMAD4, 2 phospho-SMAD1
  phospho-SMAD1: with O-phospho-L-serine at 463, O-phospho-L-serine at 465
  RUNX2:CBFB:p-2S-SMAD1:p-2S-SMAD1:SMAD4 = complex of RUNX2:CBFB, p-2S-SMAD1:p-2S-SMAD1:SMAD4
Evidence (PubMed): 20851880, 11779505, 11509558, 17215250
Follows, from another pathway: The phospho-R-Smad1/5/8:Co-Smad transfers to the nucleus (in Signaling by BMP)

Genes (sub-pathways included) (6): CBFB, F1RTM6, RBM14, RUNX2, SMAD1, SMAD4